Glyoxylate cycle in Cytobacillus oceanisediminis

Class: Carbohydrate metabolism. Proteins placed by automatic annotation (unreviewed entries).

Sub-pathway: (S)-malate from isocitrate
Step 2 of 2: malate synthase (EC 2.3.3.9). Genes: glcB (IQ19_04276, A0A562JDS7)
  glyoxylate + acetyl-CoA + H2O = (S)-malate + CoA + H(+) [RHEA:18181]
